# Lysine biosynthesis - Pseudomonas kurunegalensis
KEGG pathway pkk00300
Organism: Pseudomonas kurunegalensis (Prokaryotes > Bacteria > other Gammaproteobacteria > Pseudomonas)
Genes are placed on KEGG's reference pathway by orthology. The organism may not use every step.
Class: Metabolism > Amino acid metabolism

## Lysine biosynthesis, succinyl-DAP pathway, aspartate => lysine (module M00016, complete in this genome)
1) L-Aspartate => 4-Phospho-L-aspartate. ATP + L-Aspartate <=> ADP + 4-Phospho-L-aspartate (R00480, EC 2.7.2.4). Catalysed by aspartate kinase: QQ992_20540.
2) 4-Phospho-L-aspartate => L-Aspartate 4-semialdehyde. L-Aspartate 4-semialdehyde + Orthophosphate + NADP+ <=> 4-Phospho-L-aspartate + NADPH + H+ (R02291, EC 1.2.1.11). Catalysed by aspartate-semialdehyde dehydrogenase: asd (QQ992_07910).
3) L-Aspartate 4-semialdehyde => (2S,4S)-4-Hydroxy-2,3,4,5-tetrahydrodipicolinate. L-Aspartate 4-semialdehyde + Pyruvate <=> (2S,4S)-4-Hydroxy-2,3,4,5-tetrahydrodipicolinate + H2O (R10147, EC 4.3.3.7). Catalysed by 4-hydroxy-tetrahydrodipicolinate synthase: QQ992_08170, dapA (QQ992_15570), QQ992_15590, QQ992_21155, dapA (QQ992_21385).
4) (2S,4S)-4-Hydroxy-2,3,4,5-tetrahydrodipicolinate => 2,3,4,5-Tetrahydrodipicolinate. 2,3,4,5-Tetrahydrodipicolinate + NAD+ + H2O <=> (2S,4S)-4-Hydroxy-2,3,4,5-tetrahydrodipicolinate + NADH + H+ (R04198, EC 1.17.1.8). Catalysed by 4-hydroxy-tetrahydrodipicolinate reductase: dapB (QQ992_24475). Alternatively: 2,3,4,5-Tetrahydrodipicolinate + NADP+ + H2O <=> (2S,4S)-4-Hydroxy-2,3,4,5-tetrahydrodipicolinate + NADPH + H+ (R04199, EC 1.17.1.8). Catalysed by 4-hydroxy-tetrahydrodipicolinate reductase: dapB.
5) 2,3,4,5-Tetrahydrodipicolinate => N-Succinyl-2-L-amino-6-oxoheptanedioate. Succinyl-CoA + 2,3,4,5-Tetrahydrodipicolinate + H2O <=> CoA + N-Succinyl-2-L-amino-6-oxoheptanedioate (R04365, EC 2.3.1.117). Catalysed by 2,3,4,5-tetrahydropyridine-2,6-dicarboxylate N-succinyltransferase: dapD (QQ992_06010).
6) N-Succinyl-2-L-amino-6-oxoheptanedioate <=> N-Succinyl-LL-2,6-diaminoheptanedioate. N-Succinyl-LL-2,6-diaminoheptanedioate + 2-Oxoglutarate <=> N-Succinyl-2-L-amino-6-oxoheptanedioate + L-Glutamate (R04475, EC 2.6.1.17). Catalysed by acetylornithine/N-succinyldiaminopimelate aminotransferase: QQ992_01840; N-succinyldiaminopimelate aminotransferase: dapC (QQ992_06035).
7) N-Succinyl-LL-2,6-diaminoheptanedioate => LL-2,6-Diaminoheptanedioate. N-Succinyl-LL-2,6-diaminoheptanedioate + H2O <=> Succinate + LL-2,6-Diaminoheptanedioate (R02734, EC 3.5.1.18). Catalysed by succinyl-diaminopimelate desuccinylase: dapE (QQ992_05985).
8) LL-2,6-Diaminoheptanedioate <=> meso-2,6-Diaminoheptanedioate (R02735, EC 5.1.1.7). Catalysed by diaminopimelate epimerase: dapF (QQ992_27150).
9) meso-2,6-Diaminoheptanedioate => L-Lysine. meso-2,6-Diaminoheptanedioate <=> L-Lysine + CO2 (R00451, EC 4.1.1.20). Catalysed by diaminopimelate decarboxylase: lysA (QQ992_08315), lysA (QQ992_27145).

## Further reactions
  meso-2,6-Diaminoheptanedioate => UDP-N-acetylmuramoyl-L-alanyl-gamma-D-glutamyl-meso-2,6-diaminopimelate. ATP + UDP-N-acetylmuramoyl-L-alanyl-D-glutamate + meso-2,6-Diaminoheptanedioate <=> ADP + Orthophosphate + UDP-N-acetylmuramoyl-L-alanyl-gamma-D-glutamyl-meso-2,6-diaminopimelate (R02788, EC 6.3.2.13). Catalysed by UDP-N-acetylmuramoyl-L-alanyl-D-glutamate--2,6-diaminopimelate ligase: murE (QQ992_23360).
  UDP-N-acetylmuramoyl-L-alanyl-gamma-D-glutamyl-meso-2,6-diaminopimelate => UDP-N-acetylmuramoyl-L-alanyl-D-glutamyl-6-carboxy-L-lysyl-D-alanyl-D-alanine. ATP + UDP-N-acetylmuramoyl-L-alanyl-gamma-D-glutamyl-meso-2,6-diaminopimelate + D-Alanyl-D-alanine <=> ADP + Orthophosphate + UDP-N-acetylmuramoyl-L-alanyl-D-glutamyl-6-carboxy-L-lysyl-D-alanyl-D-alanine (R04617, EC 6.3.2.10). Catalysed by UDP-N-acetylmuramoyl-tripeptide--D-alanyl-D-alanine ligase: murF (QQ992_23355).
  L-Homoserine <=> L-Aspartate 4-semialdehyde. L-Homoserine + NAD+ <=> L-Aspartate 4-semialdehyde + NADH + H+ (R01773, EC 1.1.1.3). Catalysed by homoserine dehydrogenase: QQ992_05670.
  L-Homoserine <=> L-Aspartate 4-semialdehyde. L-Homoserine + NADP+ <=> L-Aspartate 4-semialdehyde + NADPH + H+ (R01775, EC 1.1.1.3). Catalysed by homoserine dehydrogenase: QQ992_05670.

## Modules complete in this genome
  Lysine biosynthesis, succinyl-DAP pathway, aspartate => lysine (M00016)
